Tetrahydrofolate interconversion in Natranaerobius trueperi

Class: One-carbon metabolism. Proteins placed by automatic annotation (unreviewed entries).

Member: glycine hydroxymethyltransferase (EC 2.1.2.1). Genes: glyA (CDO51_02190, A0A226C0X4)
  (6R)-5,10-methylene-5,6,7,8-tetrahydrofolate + glycine + H2O = (6S)-5,6,7,8-tetrahydrofolate + L-serine [RHEA:15481]
Member: methylenetetrahydrofolate reductase (NADH) (EC 1.5.1.54); methylenetetrahydrofolate reductase [NAD(P)H] (EC 1.5.1.20). Genes: CDO51_10945 (A0A226BXT3)
  (6S)-5-methyl-5,6,7,8-tetrahydrofolate + NAD(+) = (6R)-5,10-methylene-5,6,7,8-tetrahydrofolate + NADH + H(+) [RHEA:19821]
Member: formate--tetrahydrofolate ligase (EC 6.3.4.3). Genes: fhs (CDO51_09415, A0A226BYJ4)
  (6S)-5,6,7,8-tetrahydrofolate + formate + ATP = (6R)-10-formyltetrahydrofolate + ADP + phosphate [RHEA:20221]
Member: methylenetetrahydrofolate dehydrogenase (NADP(+)) (EC 1.5.1.5); methenyltetrahydrofolate cyclohydrolase (EC 3.5.4.9). Genes: folD (CDO51_05520, A0A226C0V8)
  (6R)-5,10-methylene-5,6,7,8-tetrahydrofolate + NADP(+) = (6R)-5,10-methenyltetrahydrofolate + NADPH [RHEA:22812]
  (6R)-5,10-methenyltetrahydrofolate + H2O = (6R)-10-formyltetrahydrofolate + H(+) [RHEA:23700]
